# Other glycan degradation - Vulpes lagopus (Arctic fox)
KEGG pathway vlg00511
Organism: Vulpes lagopus (Arctic fox) (Eukaryotes > Animals > Mammals > Carnivora)
Derived from the reference map by orthology, which does not show that the pathway is active here.
Class: Metabolism > Glycan biosynthesis and metabolism

[Genes]
- NEU1 (121495926): sialidase-1 isoform X1 [K01186; EC 3.2.1.18]
- MAN2C1 (121484608): alpha-mannosidase 2C1 isoform X1 [K01191; EC 3.2.1.24]
- MANBA (121493563): beta-mannosidase [K01192; EC 3.2.1.25]
- GBA1 (121498120): lysosomal acid glucosylceramidase [K01201; EC 3.2.1.45]
- FUCA2 (121480997): plasma alpha-L-fucosidase isoform X1 [K01206; EC 3.2.1.51]
- FUCA1 (121497995): tissue alpha-L-fucosidase [K01206; EC 3.2.1.51]
- ENGASE (121474249): cytosolic endo-beta-N-acetylglucosaminidase isoform X1 [K01227; EC 3.2.1.96]
- AGA (121490086): N(4)-(beta-N-acetylglucosaminyl)-L-asparaginase [K01444; EC 3.5.1.26]
- GLB1 (121479102): beta-galactosidase isoform X1 [K12309; EC 3.2.1.23]
- MAN2B1 (121495332): lysosomal alpha-mannosidase isoform X1 [K12311; EC 3.2.1.24]
- 121488856: epididymis-specific alpha-mannosidase-like [K12312; EC 3.2.1.24]
- 121488857: LOW QUALITY PROTEIN: epididymis-specific alpha-mannosidase-like [K12312; EC 3.2.1.24]
- NEU3 (121476313): sialidase-3 isoform X1 [K12357; EC 3.2.1.18]
- NEU2 (121497547): sialidase-2 [K12357; EC 3.2.1.18]
- NEU4 (121497555): sialidase-4 [K12357; EC 3.2.1.18]
- HEXA (121484533): beta-hexosaminidase subunit alpha [K12373; EC 3.2.1.52]
- HEXB (121496741): beta-hexosaminidase subunit beta isoform X1 [K12373; EC 3.2.1.52]
- HEXD (121473390): hexosaminidase D isoform X1 [K14459; EC 3.2.1.52]
- GBA2 (121494420): non-lysosomal glucosylceramidase [K17108; EC 3.2.1.45]
